A KEGG organism pathway
Organism: Chamaea fasciata (wrentit) (Eukaryotes > Animals > Birds > Passeriformes)
Derived from the reference map by orthology, which does not show that the pathway is active here.
Only part of this genome's gene assignments is listed here.

Reactions:
- Ammonia => Carbamoyl phosphate. 2 ATP + Ammonia + CO2 + H2O <=> 2 ADP + Orthophosphate + Carbamoyl phosphate (R00149, EC 6.3.4.16). Catalysed by carbamoyl-phosphate synthase (ammonia): CPS1 (136293111).
- Ammonia => L-Glutamine. ATP + L-Glutamate + Ammonia <=> ADP + Orthophosphate + L-Glutamine (R00253, EC 6.3.1.2). Catalysed by glutamine synthetase: GLUL (136294417), 136299590.
- L-Glutamate <=> Ammonia. L-Glutamate + NAD+ + H2O <=> 2-Oxoglutarate + Ammonia + NADH + H+ (R00243, EC 1.4.1.3). Catalysed by glutamate dehydrogenase (NAD(P)+): GLUD1 (136294124).
- L-Glutamate <=> Ammonia. L-Glutamate + NADP+ + H2O <=> 2-Oxoglutarate + Ammonia + NADPH + H+ (R00248, EC 1.4.1.3). Catalysed by glutamate dehydrogenase (NAD(P)+): GLUD1.
- CO2 => HCO3-. HCO3- + H+ <=> CO2 + H2O (R10092, EC 4.2.1.1). Catalysed by carbonic anhydrase 2: 136287005; carbonic anhydrase 4: CA4 (136299916).

Name of this pathway: Nitrogen metabolism - Chamaea fasciata (wrentit)
KEGG pathway cfai00910
Class: Metabolism > Energy metabolism
